Organism: Poseidonocella sedimentorum. Proteins placed by automatic annotation (unreviewed entries).

Sub-pathway: UDP from UMP (UMPK route)
Step 1 of 1: UMP kinase (EC 2.7.4.22). Genes: pyrH (SAMN04515673_10370, A0A1I6DEE3)
  UMP + ATP = UDP + ADP [RHEA:24400]

Sub-pathway: CTP from UDP
Step 2 of 2: CTP synthase (glutamine hydrolyzing) (EC 6.3.4.2). Genes: pyrG (SAMN04515673_101545, A0A1I6CY04)
  UTP + L-glutamine + ATP + H2O = CTP + L-glutamate + ADP + phosphate + 2 H(+) [RHEA:26426]
  UTP + NH4(+) + ATP = CTP + ADP + phosphate + 2 H(+) [RHEA:16597]
  L-glutamine + H2O = L-glutamate + NH4(+) [RHEA:15889]

Pathway: CTP biosynthesis via de novo pathway (pyrimidine metabolism) in Poseidonocella sedimentorum.
